Tssc4
Organism: Mus musculus (translated from human by orthology)
Identifier: Q9JHE7
Protein name: U5 small nuclear ribonucleoprotein TSSC4

Regulation collected from pathway and interaction resources:
1. Binding partners, no direction known: Sptan1 [HPRD, SPIKE; PMID 16169070]; Uba1 [HPRD, SPIKE; PMID 16169070, 16713569]